EMBL GEMs Moraxella atlantae NBRC 14588: Transport
Organism: Moraxella atlantae NBRC 14588
35 reactions and 29 genes.
The model file names no subsystems; reactions are grouped by the subsystem or pathway that their identifiers have in BiGG, VMH, KEGG or MetaCyc, so a group may be only a fragment of its pathway.

1. 2 Phosphoglycolate transport inout via proton symport (2PGLYCt6)
   H+ [extracellular space] + 2-Phosphoglycolate [extracellular space] <-> 2-Phosphoglycolate [cytosol] + H+ [cytosol]

2. 3  AMP transport inout via proton symport (3AMPt6)
   3'-AMP [extracellular space] + H+ [extracellular space] <-> H+ [cytosol] + 3'-AMP [cytosol]

3. 3  CMP transport in via proton symport (3CMPt6)
   3'-cmp [extracellular space] + H+ [extracellular space] <-> H+ [cytosol] + 3'-cmp [cytosol]

4. Guanosine 3  phsophate transport inout via proton symport (3GMPt6)
   3'-GMP [extracellular space] + H+ [extracellular space] <-> H+ [cytosol] + 3'-GMP [cytosol]

5. 3  UMP transport in via proton symport (3UMPt6)
   3'-UMP [extracellular space] + H+ [extracellular space] <-> H+ [cytosol] + 3'-UMP [cytosol]

6. L asparagine reversible transport via proton symport (ASNt2r)
   L-Asparagine [extracellular space] + H+ [extracellular space] <-> L-Asparagine [cytosol] + H+ [cytosol]

7. Calcium transport inout via proton antiporter (CAt4)
   Calcium [cytosol] + H+ [extracellular space] <-> H+ [cytosol] + Calcium [extracellular space]
   Genes: WP_067058969.1

8. Cadmium transport out via ABC system (CD2abc1), EC 3.6.3.46
   ATP [cytosol] + Cadmium [cytosol] + H2O [cytosol] -> ADP [cytosol] + H+ [cytosol] + Phosphate [cytosol] + Cadmium [extracellular space]
   Genes: WP_067055814.1

9. Cadminum transport out via antiport (CD2t4)
   Cadmium [cytosol] + H+ [extracellular space] + Potassium [extracellular space] -> H+ [cytosol] + Potassium [cytosol] + Cadmium [extracellular space]
   Genes: WP_067059506.1

10. Cobalt (Co+2) transport via diffusion (extracellular to cytoplasm) (COBALTt5)
   Co2+ [cytosol] <-> Co2+ [extracellular space]
   Genes: WP_079352205.1

11. Chromate transport out via proton antiport (CRO4t3)
   H+ [extracellular space] + Chromate [cytosol] -> H+ [cytosol] + Chromate [extracellular space]
   Genes: WP_067054689.1

12. Copper export via ATPase (Cut1), EC 3.6.3.4
   ATP [cytosol] + Cu2+ [cytosol] + H2O [cytosol] -> ADP [cytosol] + H+ [cytosol] + Phosphate [cytosol] + Cu2+ [extracellular space]
   Genes: WP_067057706.1

13. D-alanine transport via proton symport (DALAt2r)
   D-Alanine [extracellular space] + H+ [extracellular space] <-> D-Alanine [cytosol] + H+ [cytosol]
   Genes: WP_067058752.1

14. Ferric iron uptake, plasma membrane (FE3t)
   Fe3+ [extracellular space] -> Fe3+ [cytosol]
   Genes: WP_067059048.1 and WP_079352220.1 and WP_079352223.1

15. Fumarate reversible transport via symport (FUMt2r)
   Fumarate [extracellular space] + H+ [extracellular space] <-> Fumarate [cytosol] + H+ [cytosol]
   Genes: WP_067058153.1

16. Na+/glutamate symport (GLUt4)
   L-Glutamate [extracellular space] + Sodium [extracellular space] -> L-Glutamate [cytosol] + Sodium [cytosol]
   Genes: WP_067055604.1

17. Ydroxyphenylacetate transport in via proton symporter (HPACt2r)
   H+ [extracellular space] + 4-Hydroxyphenylacetate [extracellular space] <-> H+ [cytosol] + 4-Hydroxyphenylacetate [cytosol]

18. Potassium transport via uniport (facilitated diffusion) (Kt1)
   Potassium [extracellular space] -> Potassium [cytosol]
   Genes: WP_067057959.1

19. L lysine transport out via proton antiport reversible (LYSt3r)
   L-Lysine [cytosol] + H+ [extracellular space] -> H+ [cytosol] + L-Lysine [extracellular space]
   Genes: WP_079352039.1

20. L malate reversible transport via proton symport (MALt2r)
   H+ [extracellular space] + L-Malate [extracellular space] <-> H+ [cytosol] + L-Malate [cytosol]
   Genes: WP_067058153.1

21. Na+/malate symporter (MALt5)
   L-Malate [extracellular space] + Sodium [extracellular space] -> L-Malate [periplasm] + Sodium [periplasm]

22. L-methionine transport via ABC system (METabc)
   ATP [cytosol] + H2O [cytosol] + L-Methionine [extracellular space] -> ADP [cytosol] + H+ [cytosol] + L-Methionine [cytosol] + Phosphate [cytosol]
   Genes: WP_067057069.1 and WP_067057376.1 and WP_079351971.1

23. Magnesium transport in/out via permease (no H+) (MGt5)
   Magnesium [extracellular space] -> Magnesium [cytosol]
   Genes: WP_079352205.1

24. Manganese transport in via proton symport (MNt2)
   H+ [extracellular space] + Mn2+ [extracellular space] -> H+ [cytosol] + Mn2+ [cytosol]

25. Sodium proton antiporter (H:NA is 2) (NAt3_2)
   Sodium [cytosol] + 2 H+ [extracellular space] -> 2 H+ [cytosol] + Sodium [extracellular space]
   Genes: WP_067058734.1 or WP_067059335.1

26. Nickel transport via ABC system (NIabc), EC 3.6.3.24
   ATP [cytosol] + H2O [cytosol] + Nickel [extracellular space] -> ADP [cytosol] + H+ [cytosol] + Nickel [cytosol] + Phosphate [cytosol]

27. Phosphate transport via ABC system (PIabc), EC 3.6.3.27
   ATP [cytosol] + H2O [cytosol] + Phosphate [extracellular space] -> ADP [cytosol] + H+ [cytosol] + 2 Phosphate [cytosol]
   Genes: WP_067059044.1 and WP_067059045.1 and WP_067059075.1 and WP_079352219.1

28. Putrescine transport via ABC system (PTRCabc), EC 3.6.3.31
   ATP [cytosol] + H2O [cytosol] + Putrescine [extracellular space] -> ADP [cytosol] + H+ [cytosol] + Phosphate [cytosol] + Putrescine [cytosol]
   Genes: WP_067055573.1 and WP_067055576.1 and WP_067055579.1 and WP_067056090.1

29. SKMt2
   H+ [extracellular space] + Shikimate [extracellular space] <-> H+ [cytosol] + Shikimate [cytosol]
   Genes: WP_067055561.1

30. Sulfate transport in via proton symport (SO4t2)
   H+ [extracellular space] + Sulfate [extracellular space] -> H+ [cytosol] + Sulfate [cytosol]
   Genes: WP_067057204.1

31. Spermidine transport via ABC system (SPMDabc), EC 3.6.3.31
   ATP [cytosol] + H2O [cytosol] + Spermidine [extracellular space] -> ADP [cytosol] + H+ [cytosol] + Phosphate [cytosol] + Spermidine [cytosol]
   Genes: WP_067055573.1 and WP_067055576.1 and WP_067055579.1 and WP_067056090.1

32. Sulfur diffusion (St)
   Sulfur [extracellular space] <-> Sulfur [cytosol]
   Genes: none (spontaneous)

33. Urate permease (URATEt_1)
   H+ [extracellular space] + Urate [extracellular space] <-> H+ [cytosol] + Urate [cytosol]

34. Citrate transport in via Zn complex (CITt15)
   Citrate [extracellular space] + H+ [extracellular space] + Zinc [extracellular space] -> Citrate [cytosol] + H+ [cytosol] + Zinc [cytosol]

35. Zinc transport out via antiport (ZN2t4)
   Zinc [cytosol] + H+ [extracellular space] + Potassium [extracellular space] -> H+ [cytosol] + Potassium [cytosol] + Zinc [extracellular space]
   Genes: WP_067059506.1